A KEGG organism pathway
Organism: Mycobacterium paragordonae (Prokaryotes > Bacteria > Actinomycetota > Mycobacterium)
Projected from a reference pathway through KEGG orthologs, so not all of it need apply to this organism.

Reaction sequence 1
Step 1: Pyruvate + Thiamin diphosphate => 2-(alpha-Hydroxyethyl)thiamine diphosphate. Pyruvate + Thiamin diphosphate <=> 2-(alpha-Hydroxyethyl)thiamine diphosphate + CO2 (R00014, EC 1.2.4.1). Catalysed by pyruvate dehydrogenase E1 component subunit alpha: pdhA (C0J29_19220); pyruvate dehydrogenase E1 component subunit beta: C0J29_19225; pyruvate dehydrogenase E1 component: aceE (C0J29_18620).
Step 2: 2-(alpha-Hydroxyethyl)thiamine diphosphate + Enzyme N6-(lipoyl)lysine <=> [Dihydrolipoyllysine-residue acetyltransferase] S-acetyldihydrolipoyllysine + Thiamin diphosphate (R03270, EC 1.2.4.1). Catalysed by pyruvate dehydrogenase E1 component subunit alpha: pdhA; pyruvate dehydrogenase E1 component subunit beta: C0J29_19225; pyruvate dehydrogenase E1 component: aceE.
Step 3: [Dihydrolipoyllysine-residue acetyltransferase] S-acetyldihydrolipoyllysine => Acetyl-CoA + Enzyme N6-(dihydrolipoyl)lysine. Acetyl-CoA + Enzyme N6-(dihydrolipoyl)lysine <=> CoA + [Dihydrolipoyllysine-residue acetyltransferase] S-acetyldihydrolipoyllysine (R02569, EC 2.3.1.12). Catalysed by pyruvate dehydrogenase E2 component (dihydrolipoyllysine-residue acetyltransferase): C0J29_19230, sucB (C0J29_18325).
* Alternative to steps 1-3: Pyruvate => Acetyl-CoA. Pyruvate + CoA + NAD+ <=> Acetyl-CoA + CO2 + NADH + H+ (R00209, EC 1.2.1.104). Catalysed by pyruvate dehydrogenase E1 component subunit alpha: pdhA; pyruvate dehydrogenase E1 component subunit beta: C0J29_19225; pyruvate dehydrogenase E1 component: aceE; dihydrolipoyl dehydrogenase: lpdA (C0J29_04345); pyruvate dehydrogenase E2 component (dihydrolipoyllysine-residue acetyltransferase): C0J29_19230, sucB. Alternatively: 2 Reduced ferredoxin + Acetyl-CoA + CO2 + 2 H+ <=> 2 Oxidized ferredoxin + Pyruvate + CoA (R01196, EC 1.2.7.1). Catalysed by 2-oxoisovalerate/pyruvate ferredoxin oxidoreductase gamma subunit: C0J29_14490.
Step 4: Enzyme N6-(dihydrolipoyl)lysine <=> Enzyme N6-(lipoyl)lysine. Enzyme N6-(dihydrolipoyl)lysine + NAD+ <=> Enzyme N6-(lipoyl)lysine + NADH + H+ (R07618, EC 1.8.1.4). Catalysed by dihydrolipoyl dehydrogenase: lpdA.

Reaction sequence 2
Step 1: Octanoyl-[acp] => [Lipoyl-carrier protein E2]-N6-octanoyl-L-lysine. Octanoyl-[acp] + Lipoyl-carrier protein E2 <=> [Lipoyl-carrier protein E2]-N6-octanoyl-L-lysine + Acyl-carrier protein (R12427, EC 2.3.1.181). Catalysed by lipoyl(octanoyl) transferase: C0J29_18350.
Step 2: [Lipoyl-carrier protein E2]-N6-octanoyl-L-lysine => Enzyme N6-(dihydrolipoyl)lysine. [Lipoyl-carrier protein E2]-N6-octanoyl-L-lysine + [Fe-S] cluster scaffold protein carrying a [4Fe-4S]2+ cluster + 2 S-Adenosyl-L-methionine + 2 Reduced [2Fe-2S] ferredoxin + 8 H+ <=> Enzyme N6-(dihydrolipoyl)lysine + [Fe-S] cluster scaffold protein + 2 Hydrogen sulfide + 4 Fe2+ + 2 L-Methionine + 2 5'-Deoxyadenosine + 2 Oxidized [2Fe-2S] ferredoxin (R12423, EC 2.8.1.8). Catalysed by lipoyl synthase: lipA (C0J29_18355).
Step 3: From the substrate of step 1: Octanoyl-[acp] => [Glycine cleavage system H]-N6-octanoyl-L-lysine. Octanoyl-[acp] + Glycine cleavage system H <=> [Glycine cleavage system H]-N6-octanoyl-L-lysine + Acyl-carrier protein (R12428, EC 2.3.1.181). Catalysed by lipoyl(octanoyl) transferase: C0J29_18350.
Step 4: [Glycine cleavage system H]-N6-octanoyl-L-lysine => Dihydrolipoylprotein. [Glycine cleavage system H]-N6-octanoyl-L-lysine + [Fe-S] cluster scaffold protein carrying a [4Fe-4S]2+ cluster + 2 S-Adenosyl-L-methionine + 2 Reduced [2Fe-2S] ferredoxin + 8 H+ <=> Dihydrolipoylprotein + [Fe-S] cluster scaffold protein + 2 Hydrogen sulfide + 4 Fe2+ + 2 L-Methionine + 2 5'-Deoxyadenosine + 2 Oxidized [2Fe-2S] ferredoxin (R12424, EC 2.8.1.8). Catalysed by lipoyl synthase: lipA.

Reaction sequence 3
Step 1: Glycine + Lipoylprotein <=> [Protein]-S8-aminomethyldihydrolipoyllysine + CO2 (R03425, EC 1.4.4.2). Catalysed by glycine cleavage system P protein (glycine dehydrogenase): gcvP (C0J29_15605).
Step 2: [Protein]-S8-aminomethyldihydrolipoyllysine + Tetrahydrofolate <=> Dihydrolipoylprotein + 5,10-Methylenetetrahydrofolate + Ammonia (R04125, EC 2.1.2.10). Catalysed by glycine cleavage system T protein (aminomethyltransferase): gcvT (C0J29_18295).
Step 3: Dihydrolipoylprotein <=> Lipoylprotein. Dihydrolipoylprotein + NAD+ <=> Lipoylprotein + NADH + H+ (R03815, EC 1.8.1.4). Catalysed by dihydrolipoyl dehydrogenase: lpdA.
Step 4: From the substrate of step 2: Glycine + Tetrahydrofolate => Ammonia + 5,10-Methylenetetrahydrofolate. Glycine + Tetrahydrofolate + NAD+ <=> 5,10-Methylenetetrahydrofolate + Ammonia + CO2 + NADH + H+ (R01221, EC 1.4.1.27). Catalysed by glycine cleavage system P protein (glycine dehydrogenase): gcvP; dihydrolipoyl dehydrogenase: lpdA; glycine cleavage system T protein (aminomethyltransferase): gcvT; glycine cleavage system H protein: gcvH (C0J29_15580).

Further reactions
* 2-Oxoglutarate + Thiamin diphosphate => 3-Carboxy-1-hydroxypropyl-ThPP. 2-Oxoglutarate + Thiamin diphosphate <=> 3-Carboxy-1-hydroxypropyl-ThPP + CO2 (R00621, EC 1.2.4.2). Catalysed by multifunctional 2-oxoglutarate metabolism enzyme: kgd (C0J29_23020).
* 3-Carboxy-1-hydroxypropyl-ThPP + Enzyme N6-(lipoyl)lysine <=> [Dihydrolipoyllysine-residue succinyltransferase] S-succinyldihydrolipoyllysine + Thiamin diphosphate (R03316, EC 1.2.4.2). Catalysed by multifunctional 2-oxoglutarate metabolism enzyme: kgd.
* [Dihydrolipoyllysine-residue succinyltransferase] S-succinyldihydrolipoyllysine => Succinyl-CoA + Enzyme N6-(dihydrolipoyl)lysine. Succinyl-CoA + Enzyme N6-(dihydrolipoyl)lysine <=> CoA + [Dihydrolipoyllysine-residue succinyltransferase] S-succinyldihydrolipoyllysine (R02570, EC 2.3.1.61). Catalysed by multifunctional 2-oxoglutarate metabolism enzyme: kgd.

The pathway described above: Lipoic acid metabolism - Mycobacterium paragordonae
KEGG pathway mpag00785
Class: Metabolism > Metabolism of cofactors and vitamins

Modules complete in this genome
* Glycine cleavage system (M00621)
* Pyruvate oxidation, pyruvate => acetyl-CoA (M00307)
* Lipoic acid biosynthesis, plants and bacteria, octanoyl-ACP => dihydrolipoyl-E2/H (M00881)
